Nucleotides and nucleic acids in Streptomyces cattleya NRRL 8057 DSM 46488
Subsystem of EMBL GEMs Streptomyces cattleya NRRL 8057 DSM 46488, a genome-scale metabolic model of Streptomyces cattleya NRRL 8057 DSM 46488. It holds 5 reactions and 1 gene.
The model file names no subsystems; reactions are grouped by the subsystem or pathway that their identifiers have in BiGG, VMH, KEGG or MetaCyc, so a group may be only a fragment of its pathway.

- H2O + 3'-AMP → Adenosine + Phosphate in the cytosol. 3  nucleotidase  3  AMP (EC 3.1.3.6), encoded by WP_014141900.1.
- H2O + 3'-UMP → Phosphate + Uridine in the cytosol. 3  nucleotidase  3  UMP (EC 3.1.3.6), encoded by WP_014141900.1.
- H2O + 3'-cmp → Cytidine + Phosphate in the cytosol. 3  nucleotidase  3  cMP (EC 3.1.3.6), encoded by WP_014141900.1.
- H2O + 3'-GMP → Guanosine + Phosphate in the cytosol. 3  nucleotidase  guanosine 3  phosphate (EC 3.1.3.6), encoded by WP_014141900.1.
- ATP + Deoxycytidine → ADP + DCMP + H+ in the cytosol. Deoxycytidine kinase (EC 2.7.1.145, 2.7.1.213, 2.7.1.74), no gene assigned.